Organism: Vagococcus acidifermentans. Proteins placed by automatic annotation (unreviewed entries).

Sub-pathway: L-seryl-tRNA(Sec) from L-serine and tRNA(Sec)
Step 1 of 1: serine--tRNA ligase (EC 6.1.1.11). Genes: serS (CBF27_00145, A0A430B275)
  tRNA(Ser) + L-serine + ATP = L-seryl-tRNA(Ser) + AMP + diphosphate + H(+) [RHEA:12292]
  tRNA(Sec) + L-serine + ATP = L-seryl-tRNA(Sec) + AMP + diphosphate + H(+) [RHEA:42580]

Sub-pathway: selenocysteinyl-tRNA(Sec) from L-seryl-tRNA(Sec) (bacterial route)
Step 1 of 1: L-seryl-tRNA(Sec) selenium transferase (EC 2.9.1.1). Genes: selA (CBF27_12285, A0A430ANB8)
  L-seryl-tRNA(Sec) + selenophosphate + H(+) = L-selenocysteinyl-tRNA(Sec) + phosphate [RHEA:22728]

Pathway: selenocysteinyl-tRNA(Sec) biosynthesis (aminoacyl-trna biosynthesis) in Vagococcus acidifermentans.
